631.40 (emmamglass/ProbioticsAndWomensHealth): Pyruvate metabolism
Organism: Yersinia intermedia
16 reactions and 31 genes.
The model file names no subsystems; reactions are grouped by the subsystem or pathway that their identifiers have in BiGG, VMH, KEGG or MetaCyc, so a group may be only a fragment of its pathway.
Identifiers like yin:CH53_104 are KEGG genes, often of other species, which seem to stand in for this genome's matching genes.

1. Acylphosphatase (rxn34196_c), EC 3.6.1.7
   H2O + Acetylphosphate => Phosphate + Acetate + H+  (cytosol)
   Genes: yin:CH53_104 or pecq:AD017_30410

2. ATP:acetate adenylyltransferase (rxn32413_c), EC 6.2.1.1
   ATP + Acetate => Acetyl adenylate + PPi  (cytosol)
   Genes: yin:CH53_1439 or lok:Loa_02491

3. Acetyl Adenylate:Coa Acetyltransferase (rxn33484_c), EC 6.2.1.1
   CoA + Acetyl adenylate <=> AMP + Acetyl-CoA + H+  (cytosol)
   Genes: yin:CH53_1439 or lok:Loa_02491

4. Pyruvate Formate Lyase (rxn34258_c), EC 2.3.1.54
   CoA + Pyruvate <=> Acetyl-CoA + Formate  (cytosol)
   Genes: bhud:A6A11_07110 or yin:CH53_1043 or yin:CH53_1390 or yin:CH53_161

5. Malate Synthase (rxn34244_c), EC 2.3.3.9, 4.1.3.2
   H2O + Acetyl-CoA + Glyoxalate => CoA + H+ + L-Malate  (cytosol)
   Genes: yin:CH53_2121

6. 'malic' enzyme (rxn37872_c), EC 1.1.1.38, 1.1.1.39
   NAD + L-Malate <=> NADH + CO2 + Pyruvate  (cytosol)
   Genes: yin:CH53_3292

7. ATP:pyruvate, water phosphotransferase (rxn33266_c), EC 2.7.9.2
   H2O + ATP + Pyruvate => Phosphate + AMP + Phosphoenolpyruvate + 3 H+  (cytosol)
   Genes: yin:CH53_4120 or psts:E05_12450

8. NTP:pyruvate O2-phosphotransferase (rxn01667_c), EC 2.7.1.40
   NTP + Pyruvate <=> NDP + Phosphoenolpyruvate + H+  (cytosol)
   Genes: yew:CH47_1600 or yin:CH53_3809

9. Phosphoenolpyruvate Carboxylase (rxn32421_c), EC 4.1.1.31
   H2O + CO2 + Phosphoenolpyruvate <=> Phosphate + Oxaloacetate + H+  (cytosol)
   Genes: yin:CH53_1910

10. Pyruvate:Ubiquinone Oxidoreductase (rxn02253_c), EC 1.2.5.1
   Ferricytochrome b1 + H2O + Pyruvate <=> Ferrocytochrome b1 + CO2 + Acetate + 2 H+  (cytosol)
   Genes: yin:CH53_185

11. D-Lactate Dehydrogenase (rxn34235_c), EC 1.1.1.28
   NAD + D-Lactate <=> NADH + Pyruvate + H+  (cytosol)
   Genes: yin:CH53_3208 or yin:CH53_4042

12. Malate Dehydrogenase (Oxaloacetate Decarboxylating) (Nadp+) (rxn27983_c), EC 1.1.1.40
   NADP + L-Malate <=> NADPH + CO2 + Pyruvate  (cytosol)
   Genes: yin:CH53_551

13. Acetyl-CoA hydrolase (rxn30335_c), EC 3.1.2.1
   H2O + Acetyl-CoA => CoA + Acetate + H+  (cytosol)
   Genes: lbi:LEPBI_I0851

14. (R)-S-Lactoylglutathione methylglyoxal-lyase (isomerizing) (rxn38132_c), EC 4.4.1.5
   (R)-S-Lactoylglutathione <=> 2-Oxopropanal + GSH  (cytosol)
   Genes: gwc:GWCH70_1275 or ymo:HRD69_16215 or vfi:VF_A0640 or bme:BMEI0164 or malu:KU6B_29940

15. Glyoxalase Ii (rxn33079_c), EC 3.1.2.6
   H2O + (R)-S-Lactoylglutathione <=> GSH + H+ + D-Lactate  (cytosol)
   Genes: yin:CH53_135 or yin:CH53_766 or nwe:SAMEA3174300_0861 or roc:HF520_14930 or dwd:DSCW_49940

16. D-Lactaldehyde Dehydrogenase (rxn33207_c), EC 1.1.1.21, 1.1.1.78, 1.1.1.79
   D-Lactaldehyde + NAD <=> NADH + H+ + 2-Oxopropanal  (cytosol)
   Genes: yin:CH53_3774